FoF1-type ATP synthase in Sodalis glossinidius morsitans

Genome GCF_000010085.1 (Gammaproteobacteria); 8 of 12 orthologous groups present.

- AtpA, FoF1-type ATP synthase, alpha subunit (COG0056; EC 7.1.2.2): SGP1_RS21875 (WP_011412217.1, 513 aa)
- AtpD, FoF1-type ATP synthase, beta subunit (COG0055; EC 7.1.2.2): SGP1_RS21885 (WP_011412219.1, 460 aa)
- AtpG, FoF1-type ATP synthase, gamma subunit (COG0224; EC 7.1.2.2): SGP1_RS21880 (WP_011412218.1, 287 aa)
- AtpH, FoF1-type ATP synthase, delta subunit (COG0712; EC 7.1.2.2): SGP1_RS21870 (WP_011412216.1, 177 aa)
- AtpC, FoF1-type ATP synthase, epsilon subunit (COG0355; EC 7.1.2.2): SGP1_RS21890 (WP_011412220.1, 140 aa)
- AtpB, FoF1-type ATP synthase, membrane subunit a (COG0356; EC 7.1.2.2): SGP1_RS21855 (WP_011412214.1, 272 aa)
- AtpF, FoF1-type ATP synthase, membrane subunit b or b' (COG0711; EC 7.1.2.2): SGP1_RS21865 (WP_011412215.1, 156 aa)
- AtpI, FoF1-type ATP synthase accessory protein AtpI (COG3312; EC 7.1.2.2): SGP1_RS21850 (WP_011412213.1, 126 aa)
Not found in this genome: AtpE (COG0636), AtpZ (COG5336), Atp1 (COG5756), AtpR (COG5757)
